Glycine biosynthesis in Pseudonocardia thermophila

Class: Amino-acid biosynthesis. Proteins placed by automatic annotation (unreviewed entries).

Sub-pathway: glycine from L-serine
Step 1 of 1: glycine hydroxymethyltransferase (EC 2.1.2.1). Genes: glyA (SAMN05443637_103247, A0A1M6QD16), glyA (SAMN05443637_12568, A0A1M6ZZ12)
  (6R)-5,10-methylene-5,6,7,8-tetrahydrofolate + glycine + H2O = (6S)-5,6,7,8-tetrahydrofolate + L-serine [RHEA:15481]
